Organism: Amphritea opalescens. Proteins placed by automatic annotation (unreviewed entries).

Sub-pathway: 7,8-dihydroneopterin triphosphate from GTP
Step 1 of 1: GTP cyclohydrolase I (EC 3.5.4.16). Genes: folE (EH243_01085, A0A430KVR4)
  GTP + H2O = 7,8-dihydroneopterin 3'-triphosphate + formate + H(+) [RHEA:17473]

Pathway: 7,8-dihydroneopterin triphosphate biosynthesis (cofactor biosynthesis) in Amphritea opalescens.
